Organism: Zea mays Ky21
Source: MaizeGDB_E2P2_Ky21 E2P2 pathway table (computationally predicted pathway/genome database)

Reactions in order:
1. an NDP-α-D-glucose + D-glucopyranose <=> α,α-trehalose + a nucleoside diphosphate + H+ (EC 2.4.1.245)
   enzyme: alpha,alpha-trehalose synthase, encoded by Zm00031ab133110

Genes (1): Zm00031ab133110

Pathway name: trehalose biosynthesis VI

Identifier: PWY-5983
Pathway class: Trehalose Biosynthesis
Expected taxonomic range: Thermotogae; Archaea
